Protein biosynthesis > mRNA quality control > Exon Junction complex (EJC) > core components > component Y14
Pisum sativum, MapMan bin assignment (PLAZA 5.0)

Identifier: 17.3.1.1.3
Parent bin: Protein biosynthesis > mRNA quality control > Exon Junction complex (EJC) > core components

Genes assigned to this bin (1):
- Psat2g186200
